MapMan bin: Redox homeostasis > glutathione-based redox regulation > glutathione degradation
Species: Eucalyptus grandis
Database: MapMan bin assignment (PLAZA 5.0)
Identifier: 10.3.2
Parent bin: Redox homeostasis > glutathione-based redox regulation
Child terms with annotated genes: Redox homeostasis > glutathione-based redox regulation > glutathione degradation > gamma-glutamyl cyclotransferase (2); Redox homeostasis > glutathione-based redox regulation > glutathione degradation > oxoprolinase (1); Redox homeostasis > glutathione-based redox regulation > glutathione degradation > deaminated-glutathione amidase (1)

Redox homeostasis > glutathione-based redox regulation > glutathione degradation > gamma-glutamyl cyclotransferase (2):
LOC104437272, LOC104450944

Redox homeostasis > glutathione-based redox regulation > glutathione degradation > oxoprolinase (1):
LOC104418662

Redox homeostasis > glutathione-based redox regulation > glutathione degradation > deaminated-glutathione amidase (1):
Eucgr.G02782
